Organism: Mus musculus (translated from human by orthology)

Regulation collected from pathway and interaction resources:
- Foxp3 (Forkhead box protein P3) regulates transcription of [this gene product] [HTRIdb; PMID 20554955]

Target: Edem3
Identifier: Q2HXL6
Protein name: ER degradation-enhancing alpha-mannosidase-like protein 3